5-phospho-alpha-D-ribose 1-diphosphate biosynthesis in Paraburkholderia monticola

Class: Metabolic intermediate biosynthesis. Proteins placed by automatic annotation (unreviewed entries).

Sub-pathway: 5-phospho-alpha-D-ribose 1-diphosphate from D-ribose 5-phosphate (route I)
Step 1 of 1: ribose-phosphate diphosphokinase (EC 2.7.6.1). Genes: prs (CI15_08020, A0A149PYE7)
  D-ribose 5-phosphate + ATP = 5-phospho-alpha-D-ribose 1-diphosphate + AMP + H(+) [RHEA:15609]

Sub-pathway: 5-phospho-alpha-D-ribose 1-diphosphate from D-ribose 5-phosphate (route II)
Step 3 of 3: ribose 1,5-bisphosphate phosphokinase (EC 2.7.4.23). Genes: phnN (CI15_30165, A0A149PE76)
  alpha-D-ribose 1,5-bisphosphate + ATP = 5-phospho-alpha-D-ribose 1-diphosphate + ADP [RHEA:20109]
